CoA synthesis in Staphylococcus capitis SK14
Subsystem of AGORA2 Staphylococcus capitis SK14, a genome-scale metabolic model of Staphylococcus capitis SK14, version 2.01. It holds 12 reactions and 13 genes.

1. acyl-carrier protein synthase, EC 2.7.8.7
   apoprotein + CoA -> acyl carrier protein + H+ + adenosine 3,5-bismonophosphate(4-)  (cytosol)
   Genes: STACA0001_RS08600 or (STACA0001_RS00050 or WP_002432591.1)

2. ATP:Pantothenate 4-Phosphotransferase, EC 2.7.1.33
   ATP + pantetheine <-> ADP + H+ + Pantetheine 4-phosphate  (cytosol)
   Genes: 553212.3.1759_8.peg

3. Phosphopantetheine Adenylyltransferase (Ec 2.7.7.3)
   ATP + H+ + Pantetheine 4-phosphate -> Dephospho-CoA + Diphosphate  (cytosol)
   Genes: 553212.3.1605_15.peg

4. Dephospho Coenzyme A Kinase, EC 2.7.1.24
   ATP + Dephospho-CoA -> ADP + CoA + H+  (cytosol)
   Genes: 553212.3.1874_12.peg

5. 2 dehydropantoate formaldehyde lyase 3 methyl 2 oxobutanoate forming
   2-Dehydropantoate <-> 3-methyl-2-oxobutanoate + formaldehyde  (cytosol)
   Genes: STACA0001_RS08325

6. 3-methyl-2-oxobutanoate hydroxymethyltransferase, EC 2.1.2.11
   3-methyl-2-oxobutanoate + H2O + 5,10-Methylenetetrahydrofolate -> 2-Dehydropantoate + 5,6,7,8-Tetrahydrofolate  (cytosol)
   Genes: 553212.3.28.peg

7. 2-dehydropantoate 2-reductase, EC 1.1.1.169
   2-Dehydropantoate + H+ + NADPH -> NADP+ + (R)-Pantoate  (cytosol)
   Genes: 553212.3.170.peg or 553212.3.27.peg

8. pantothenate synthase, EC 6.3.2.1
   beta-alanine + ATP + (R)-Pantoate -> AMP + H+ + (R)-Pantothenate + Diphosphate  (cytosol)
   Genes: 553212.3.29.peg

9. Pantothenate Kinase, EC 2.7.1.33
   ATP + (R)-Pantothenate -> D-4-Phosphopantothenate + ADP + H+  (cytosol)
   Genes: 553212.3.1759_8.peg

10. Phosphopantothenate-Cysteine Ligase, EC 6.3.2.-, 6.3.2.5
   D-4-Phosphopantothenate + ATP + L-cysteine -> N-((R)-4-Phosphopantothenoyl)-L-cysteine + AMP + H+ + Diphosphate  (cytosol)
   Genes: STACA0001_RS07910

11. Phosphopantothenoylcysteine Decarboxylase, EC 4.1.1.36
   N-((R)-4-Phosphopantothenoyl)-L-cysteine + H+ -> CO2 + Pantetheine 4-phosphate  (cytosol)
   Genes: 553212.3.1572.peg

12. (R)-4-Phosphopantothenate:L-Cysteine Ligase Ec:6.3.2.5
   D-4-Phosphopantothenate + CTP + L-cysteine -> N-((R)-4-Phosphopantothenoyl)-L-cysteine + CMP + H+ + Diphosphate  (cytosol)
   Genes: 553212.3.1572.peg

Genes: STACA0001_RS08325, STACA0001_RS08600, STACA0001_RS00050, WP_002432591.1, 553212.3.1874_12.peg, 553212.3.170.peg, 553212.3.27.peg, 553212.3.28.peg, 553212.3.29.peg, 553212.3.1759_8.peg, 553212.3.1572.peg, STACA0001_RS07910, 553212.3.1605_15.peg